Type IV secretion system in Saccharopolyspora erythraea NRRL 2338

Genome GCF_000062885.1 (Actinomycetota); 1 of 18 orthologous groups present.

- VirB4, Type IV secretion system ATPase VirB4 (COG3451): SACE_RS07825 (WP_009948135.1, 940 aa)
Not found in this genome: VirB1 (COG6031), VirB2 (COG3838), VirB3 (COG3702), VirB5 (COG6032), VirB6 (COG3704), VirB7 (COG6033), VirB8 (COG3736), VirB9 (COG3504), VirB10 (COG2948), VirB11 (COG0630), VirD2 (COG3843), VirD4 (COG3505), VirJ (COG3946), TraF (COG4959), TrbD (COG5268), TrbF (COG3701), TrbL (COG3846)
